AGORA2 Rothia dentocariosa M567: Lysine metabolism
Organism: Rothia dentocariosa M567
13 reactions and 15 genes.

reaction | equation | compartment | EC | gene rule | PMID
Lysine biosynthesis AAA pathway 2/AcetylCoA to Lysine | N2-Acetyl-L-aminoadipyl-delta-phosphate + NADPH -> N2-Acetyl-L-aminoadipate semialdehyde + NADP+ + phosphate | cytosol | - | WP_004005365.1 or HMPREF0734_RS04680 | -
N2-(D-1-carboxylethyl)-L-lysine:NADP+ oxidoreductase (L-lysine-forming) | H2O + Lysopine + NADP+ <-> H+ + L-lysine + NADPH + Pyruvate | cytosol | - | WP_004005438.1 or HMPREF0734_RS05005 | -
4-hydroxy-tetrahydrodipicolinate synthase | L-Aspartate 4-semialdehyde + Pyruvate <-> 4-hydroxy-tetrahydrodipicolinate + H2O + H+ | cytosol | - | 563032.4.1843.peg | -
4-hydroxy-tetrahydrodipicolinate reductase | 4-hydroxy-tetrahydrodipicolinate + H+ + NADH <-> H2O + NAD+ + 2,3,4,5-Tetrahydrodipicolinate | cytosol | - | 563032.4.1841.peg | -
2,3,4,5-Tetrahydrodipicolinate:NAD+ oxidoreductase | NAD+ + 2,3,4,5-Tetrahydrodipicolinate <-> 2,3-Dihydrodipicolinate + H+ + NADH | cytosol | - | WP_004005576.1 | -
dihydrodipicolinate reductase (NADPH) | 2,3-Dihydrodipicolinate + H+ + NADPH -> NADP+ + 2,3,4,5-Tetrahydrodipicolinate | cytosol | 1.3.1.26 | WP_004005576.1 | -
tetrahydrodipicolinate succinylase | H2O + Succinyl-CoA + 2,3,4,5-Tetrahydrodipicolinate -> CoA + N-Succinyl-2-L-amino-6-oxoheptanedioate | cytosol | 2.3.1.117 | 563032.4.1158.peg | -
succinyldiaminopimelate transaminase | 2-Oxoglutarate + N-Succinyl-LL-2,6-diaminoheptanedioate <-> L-glutamate + N-Succinyl-2-L-amino-6-oxoheptanedioate | cytosol | 2.6.1.17 | 563032.4.1165_9.peg | -
N-acetyl-L,L-diaminopimelate deacetylase | H2O + N6-Acetyl-LL-2,6-diaminoheptanedioate <-> LL-2,6-Diaminoheptanedioate + Acetate | cytosol | 3.5.1.47 | 563032.4.1856_17.peg | -
diaminopimelate epimerase | LL-2,6-Diaminoheptanedioate <-> meso-2,6-Diaminoheptanedioate | cytosol | 5.1.1.7 | HMPREF0734_RS09275 or WP_004006274.1 | -
diaminopimelate decarboxylase | meso-2,6-Diaminoheptanedioate + H+ -> CO2 + L-lysine | cytosol | 4.1.1.20 | 563032.4.1178_21.peg | -
succinyl-diaminopimelate desuccinylase | H2O + N-Succinyl-LL-2,6-diaminoheptanedioate -> LL-2,6-Diaminoheptanedioate + Succinate | cytosol | 3.5.1.18 | 563032.4.1157.peg | -
rxn01421 | 2-oxoadipate(2-) + NAD+ + Ammonium <-> 2-aminomuconate(2-) + H2O + H+ + NADH | cytosol | - | WP_004004366.1 | -

Genes: 563032.4.1841.peg, 563032.4.1843.peg, WP_004005365.1, HMPREF0734_RS04680, WP_004005438.1, HMPREF0734_RS05005, 563032.4.1856_17.peg, 563032.4.1178_21.peg, HMPREF0734_RS09275, WP_004006274.1, WP_004005576.1, 563032.4.1157.peg, 563032.4.1165_9.peg, 563032.4.1158.peg, WP_004004366.1